EMBL GEMs Pseudoclavibacter helvolus G8: Citric Acid Cycle
Organism: Pseudoclavibacter helvolus G8
14 reactions and 17 genes.
The model file names no subsystems; reactions are grouped by the subsystem or pathway that their identifiers have in BiGG, VMH, KEGG or MetaCyc, so a group may be only a fragment of its pathway.

reaction | equation | compartment | EC | gene rule | PMID
AKGDb: Oxoglutarate dehydrogenase (dihydrolipoamide S-succinyltransferase) | CoA + S Succinyldihydrolipoamide → Succinyl-CoA + Dihydrolipoamide | cytosol | 2.3.1.61 | WP_068492570.1 | -
SUCOAS: Succinyl-CoA synthetase (ADP-forming) | ATP + CoA + Succinate ⇌ ADP + Phosphate + Succinyl-CoA | cytosol | 6.2.1.5 | WP_068479974.1 and WP_068494757.1 | -
FRD3: Fumarate reductase | 2-Demethylmenaquinol 8 + Fumarate → 2-Demethylmenaquinone 8 + Succinate | cytosol | 1.3.99.1 | WP_068476849.1 and WP_068476851.1 and WP_068476892.1 and WP_082775005.1 | -
FUM: Fumarase | Fumarate + H2O ⇌ L-Malate | cytosol | 4.2.1.2 | WP_068479497.1 | -
MDH: Malate dehydrogenase | L-Malate + NAD+ ⇌ H+ + NADH + Oxaloacetate | cytosol | 1.1.1.37 | WP_068493900.1 or WP_068494744.1 | -
CS: Citrate synthase | Acetyl-CoA + H2O + Oxaloacetate → Citrate + CoA + H+ | cytosol | 2.3.3.3 | WP_068493831.1 or WP_082775373.1 | -
ACONT: Aconitase | Citrate ⇌ Isocitrate | cytosol | 4.2.1.3 | WP_068483555.1 | -
ICDHyr: Isocitrate dehydrogenase (NADP) | Isocitrate + NADP+ ⇌ 2-Oxoglutarate + CO2 + NADPH | cytosol | 1.1.1.42 | WP_068479962.1 | -
OXGDC: 2 oxoglutarate decarboxylase | 2-Oxoglutarate + H+ → CO2 + Succinic semialdehyde | cytosol | 4.1.1.71 | WP_068480107.1 | -
CITL: Citrate lyase | Citrate → Acetate + Oxaloacetate | cytosol | 4.1.3.6 | WP_082775168.1 | -
MDH2: Malate dehydrogenase (ubiquinone 8 as acceptor) | L-Malate + Ubiquinone-8 → Oxaloacetate + Ubiquinol-8 | cytosol | - | WP_082774985.1 | -
MDH3: Malate dehydrogenase (menaquinone 8 as acceptor) | L-Malate + Menaquinone 8 → Menaquinol 8 + Oxaloacetate | cytosol | - | WP_082774985.1 | -
FRD2: Fumarate reductase | Fumarate + Menaquinol 8 → Menaquinone 8 + Succinate | cytosol | - | WP_068476849.1 and WP_068476851.1 and WP_068476892.1 and WP_082775005.1 | -
SUCD1: Succinate dehydrogenase | FADH2 + Fumarate → FAD + Succinate | cytosol | 1.3.5.1 | WP_068476849.1 and WP_068476851.1 and WP_068476892.1 and WP_082775005.1 | -

Genes: WP_068483555.1, WP_068492570.1, WP_082775168.1, WP_068493831.1, WP_082775373.1, WP_068476849.1, WP_068476851.1, WP_068476892.1, WP_082775005.1, WP_068479497.1, WP_068479962.1, WP_068493900.1, WP_068494744.1, WP_082774985.1, WP_068480107.1, WP_068479974.1, WP_068494757.1